Reactions with no subsystem in unclassified Ruminococcus (metagenomic species pangenome msp_0797) (part 3 of 3)
Subsystem of Gut microbiome atlas model msp_0797, a genome-scale metabolic model of unclassified Ruminococcus (metagenomic species pangenome msp_0797). It holds 462 reactions.

- ATP + 1,2-Diacyl-sn-glycerol ditetradec-7-enoyl -> ADP + 1,2-ditetradec-7-enoyl-sn-glycerol 3-phosphate in the cytosol. diacylglycerol kinase (n-C14:1) (EC 2.7.1.107), no gene assigned.
- ATP + 1,2-Diacyl-sn-glycerol dihexadecanoyl -> ADP + 1,2-dihexadecanoyl-sn-glycerol 3-phosphate in the cytosol. diacylglycerol kinase (n-C16:0) (EC 2.7.1.107), no gene assigned.
- ATP + 1,2-Diacyl-sn-glycerol dihexadec-9-enoyl -> ADP + 1,2-dihexadec-9-enoyl-sn-glycerol 3-phosphate in the cytosol. diacylglycerol kinase (n-C16:1) (EC 2.7.1.107), no gene assigned.
- ATP + 1,2-Diacyl-sn-glycerol dioctadecanoyl -> ADP + 1,2-dioctadecanoyl-sn-glycerol 3-phosphate in the cytosol. diacylglycerol kinase (n-C18:0) (EC 2.7.1.107), no gene assigned.
- ATP + 1,2-Diacyl-sn-glycerol dioctadec-11-enoyl -> ADP + 1,2-dioctadec-11-enoyl-sn-glycerol 3-phosphate in the cytosol. diacylglycerol kinase (n-C18:1) (EC 2.7.1.107), no gene assigned.
- NADH + H+ + trans-3-cis-5-dodecenoyl-[acyl-carrier protein] -> NAD + cis-dodec-5-enoyl-[acyl-carrier protein] in the cytosol. enoyl-[acyl-carrier-protein] reductase (NADH) (n-C12:1) (EC 1.3.1.9), no gene assigned.
- NADH + H+ + trans-3-cis-7-myristoleoyl-[acyl-carrier protein] -> NAD + Tetradecenoyl-ACP in the cytosol. enoyl-[acyl-carrier-protein] reductase (NADH) (n-C14:1) (EC 1.3.1.9), no gene assigned.
- H2O + Tetradecenoyl-ACP -> H+ + ACP + tetradecenoate in the cytosol. fatty-acyl-ACP hydrolase (EC 3.1.2.14), no gene assigned.
- NADH + H+ + trans-3-cis-9-palmitoleoyl-[acyl-carrier protein] -> NAD + Hexadecenoyl-ACP in the cytosol. enoyl-[acyl-carrier-protein] reductase (NADH) (n-C16:1) (EC 1.3.1.9), no gene assigned.
- H2O + Hexadecenoyl-ACP -> H+ + ACP + hexadecenoate in the cytosol. fatty-acyl-ACP hydrolase (EC 3.1.2.14), no gene assigned.
- NADH + H+ + trans-octadec-2-enoyl-[acyl-carrier protein] -> NAD + Octadecanoyl-ACP in the cytosol. enoyl-[acyl-carrier-protein] reductase (NADH) (n-C18:0) (EC 1.3.1.9), no gene assigned.
- NADH + H+ + trans-3-cis-11-vacceoyl-[acyl-carrier protein] -> NAD + Octadecenoyl-ACP in the cytosol. enoyl-[acyl-carrier-protein] reductase (NADH) (n-C18:1) (EC 1.3.1.9), no gene assigned.
- H2O + Octadecenoyl-ACP -> H+ + ACP + octadecenoate in the cytosol. fatty-acyl-ACP hydrolase (EC 3.1.2.14), no gene assigned.
- ATP + CoA + H+ + Decanoate -> PPi + AMP + Decanoyl-CoA in the cytosol. fatty-acid-CoA ligase (decanoate transport via vectoral Co-A coupling) (EC 6.2.1.3), no gene assigned.
- ATP + CoA + H+ + Hexanoate -> PPi + AMP + Hexanoyl-CoA in the cytosol. fatty-acid-CoA ligase (hexanoate transport via vectoral Co-A coupling) (EC 6.2.1.3), no gene assigned.
- ATP + CoA + H+ + octanoate -> PPi + AMP + Octanoyl-CoA in the cytosol. fatty-acid-CoA ligase (octanoate transport via vectoral Co-A coupling) (EC 6.2.1.3), no gene assigned.
- H2O + Glycerophosphoserine -> L-Serine + Glycerol-3-phosphate in the cytosol. Glycerophosphodiester phosphodiesterase (Glycerophosphoserine) (EC 3.1.4.46), no gene assigned.
- L-Serine + CDP-diacylglycerol -> CMP + phosphatidylserine (Ecoli) in the cytosol. Phosphatidylserine syntase (Ecoli) (EC 2.7.8.8), no gene assigned.
- H+ + phosphatidylserine (Ecoli) -> CO2 + Phosphatidylethanolamine (Ecoli) in the cytosol. Phosphatidylserine decarboxylase (Ecoli) (EC 4.1.1.65), no gene assigned.
- H2O + 1-Acyl-sn-glycero-3-phosphoethanolamine dodecanoyl -> H+ + Glycerophosphoethanolamine + ddca in the cytosol. Lysophospholipase L1 (2-acylglycerophosphoethanolamine, n-C12:0) (periplasm) (EC 3.1.1.5), no gene assigned.
- H2O + 1-Acyl-sn-glycero-3-phosphoethanolamine tetradecanoyl -> H+ + Glycerophosphoethanolamine + Myristic acid in the cytosol. Lysophospholipase L1 (2-acylglycerophosphoethanolamine, n-C14:0) (periplasm) (EC 3.1.1.5), no gene assigned.
- H2O + 1-Acyl-sn-glycero-3-phosphoethanolamine tetradec-7-enoyl -> H+ + Glycerophosphoethanolamine + tetradecenoate in the cytosol. Lysophospholipase L1 (2-acylglycerophosphoethanolamine, n-C14:1) (periplasm) (EC 3.1.1.5), no gene assigned.
- H2O + 1-Acyl-sn-glycero-3-phosphoethanolamine hexadecanoyl -> H+ + Palmitate + Glycerophosphoethanolamine in the cytosol. Lysophospholipase L1 (2-acylglycerophosphoethanolamine, n-C16:0) (periplasm) (EC 3.1.1.5), no gene assigned.
- H2O + 1-Acyl-sn-glycero-3-phosphoethanolamine hexadec-9-enoyl -> H+ + Glycerophosphoethanolamine + hexadecenoate in the cytosol. Lysophospholipase L1 (2-acylglycerophosphoethanolamine, n-C16:1) (periplasm) (EC 3.1.1.5), no gene assigned.
- H2O + H+ + L-2-Lysophosphatidylethanolamine -> Glycerophosphoethanolamine + ocdca in the cytosol. Lysophospholipase L1 (2-acylglycerophosphoethanolamine, n-C18:0) (periplasm) (EC 3.1.1.5), no gene assigned.
- H2O + L-2-Lysophosphatidylethanolamine -> H+ + Glycerophosphoethanolamine + octadecenoate in the cytosol. Lysophospholipase L1 (2-acylglycerophosphoethanolamine, n-C18:1) (periplasm) (EC 3.1.1.5), no gene assigned.
- H2O + 1-Acyl-sn-glycero-3-phosphoglycerol dodecanoyl -> H+ + ddca + Glycerophosphoglycerol in the cytosol. Lysophospholipase L1 (2-acylglycerophosphoglycerol, n-C12:0) (periplasm) (EC 3.1.1.5), no gene assigned.
- H2O + Glycerophosphoglycerol -> Glycerol-3-phosphate + Glycerol in the cytosol. Glycerophosphodiester phosphodiesterase (Glycerophosphoglycerol) (EC 3.1.4.46), no gene assigned.
- H2O + 1-Acyl-sn-glycero-3-phosphoglycerol tetradecanoyl -> H+ + Glycerophosphoglycerol + Myristic acid in the cytosol. Lysophospholipase L1 (2-acylglycerophosphoglycerol, n-C14:0) (periplasm) (EC 3.1.1.5), no gene assigned.
- H2O + 1-Acyl-sn-glycero-3-phosphoglycerol tetradec-7-enoyl -> H+ + Glycerophosphoglycerol + tetradecenoate in the cytosol. Lysophospholipase L1 (2-acylglycerophosphoglycerol, n-C14:1) (periplasm) (EC 3.1.1.5), no gene assigned.
- H2O + 1-Acyl-sn-glycero-3-phosphoglycerol hexadecanoyl -> H+ + Palmitate + Glycerophosphoglycerol in the cytosol. Lysophospholipase L1 (2-acylglycerophosphoglycerol, n-C16:0) (periplasm) (EC 3.1.1.5), no gene assigned.
- H2O + 1-Acyl-sn-glycero-3-phosphoglycerol hexadec-9-enoyl -> H+ + Glycerophosphoglycerol + hexadecenoate in the cytosol. Lysophospholipase L1 (2-acylglycerophosphoglycerol, n-C16:1) (periplasm) (EC 3.1.1.5), no gene assigned.
- H2O + 1-Acyl-sn-glycero-3-phosphoglycerol octadecanoyl -> H+ + ocdca + Glycerophosphoglycerol in the cytosol. Lysophospholipase L1 (2-acylglycerophosphoglycerol, n-C18:0) (periplasm) (EC 3.1.1.5), no gene assigned.
- H2O + 1-Acyl-sn-glycero-3-phosphoglycerol octadec-11-enoyl -> H+ + Glycerophosphoglycerol + octadecenoate in the cytosol. Lysophospholipase L1 (2-acylglycerophosphoglycerol, n-C18:1) (periplasm) (EC 3.1.1.5), no gene assigned.
- H2O + 2-dodecanoyl-sn-glycerol 3-phosphate -> H+ + Glycerol-3-phosphate + ddca in the cytosol. Lysophospholipase L2 (2-acylglycerophosphotidate, n-C12:0) (EC 3.1.1.5), no gene assigned.
- H2O + 2-tetradecanoyl-sn-glycerol 3-phosphate -> H+ + Glycerol-3-phosphate + Myristic acid in the cytosol. Lysophospholipase L2 (2-acylglycerophosphotidate, n-C14:0) (EC 3.1.1.5), no gene assigned.
- H2O + 2-tetradec-7-enoyl-sn-glycerol 3-phosphate -> H+ + Glycerol-3-phosphate + tetradecenoate in the cytosol. Lysophospholipase L2 (2-acylglycerophosphotidate, n-C14:1) (EC 3.1.1.5), no gene assigned.
- H2O + 2-hexadecanoyl-sn-glycerol 3-phosphate -> H+ + Glycerol-3-phosphate + Palmitate in the cytosol. Lysophospholipase L2 (2-acylglycerophosphotidate, n-C16:0) (EC 3.1.1.5), no gene assigned.
- H2O + 2-hexadec-9-enoyl-sn-glycerol 3-phosphate -> H+ + Glycerol-3-phosphate + hexadecenoate in the cytosol. Lysophospholipase L2 (2-acylglycerophosphotidate, n-C16:1) (EC 3.1.1.5), no gene assigned.
- H2O + 2-octadecanoyl-sn-glycerol 3-phosphate -> H+ + Glycerol-3-phosphate + ocdca in the cytosol. Lysophospholipase L2 (2-acylglycerophosphotidate, n-C18:0) (EC 3.1.1.5), no gene assigned.
- H2O + 2-octadec-11-enoyl-sn-glycerol 3-phosphate -> H+ + Glycerol-3-phosphate + octadecenoate in the cytosol. Lysophospholipase L2 (2-acylglycerophosphotidate, n-C18:1) (EC 3.1.1.5), no gene assigned.
- H2O + 2-Acyl-sn-glycero-3-phosphoethanolamine dodecanoyl -> H+ + Glycerophosphoethanolamine + ddca in the cytosol. Lysophospholipase L2 (2-acylglycerophosphoethanolamine, n-C12:0) (EC 3.1.1.5), no gene assigned.
- H2O + 2-Acyl-sn-glycero-3-phosphoethanolamine tetradecanoyl -> H+ + Glycerophosphoethanolamine + Myristic acid in the cytosol. Lysophospholipase L2 (2-acylglycerophosphoethanolamine, n-C14:0) (EC 3.1.1.5), no gene assigned.
- H2O + 2-Acyl-sn-glycero-3-phosphoethanolamine tetradec-7-enoyl -> H+ + Glycerophosphoethanolamine + tetradecenoate in the cytosol. Lysophospholipase L2 (2-acylglycerophosphoethanolamine, n-C14:1) (EC 3.1.1.5), no gene assigned.
- H2O + 2-Acyl-sn-glycero-3-phosphoethanolamine (n-C16:0) -> H+ + Palmitate + Glycerophosphoethanolamine in the cytosol. Lysophospholipase L2 (2-acylglycerophosphoethanolamine, n-C16:0) (EC 3.1.1.5), no gene assigned.
- H2O + 2-Acyl-sn-glycero-3-phosphoethanolamine hexadec-9-enoyl -> H+ + Glycerophosphoethanolamine + hexadecenoate in the cytosol. Lysophospholipase L2 (2-acylglycerophosphoethanolamine, n-C16:1) (EC 3.1.1.5), no gene assigned.
- H2O + 2-Acyl-sn-glycero-3-phosphoethanolamine (n-C18:0) -> H+ + Glycerophosphoethanolamine + ocdca in the cytosol. Lysophospholipase L2 (2-acylglycerophosphoethanolamine, n-C18:0) (EC 3.1.1.5), no gene assigned.
- H2O + 2-Acyl-sn-glycero-3-phosphoethanolamine octadec-11-enoyl -> H+ + Glycerophosphoethanolamine + octadecenoate in the cytosol. Lysophospholipase L2 (2-acylglycerophosphoethanolamine, n-C18:1) (EC 3.1.1.5), no gene assigned.
- H2O + 2-Acyl-sn-glycero-3-phosphoglycerol dodecanoyl -> H+ + ddca + Glycerophosphoglycerol in the cytosol. Lysophospholipase L2 (2-acylglycerophosphoglycerol, n-C12:0) (EC 3.1.1.5), no gene assigned.
- H2O + 2-Acyl-sn-glycero-3-phosphoglycerol tetradecanoyl -> H+ + Glycerophosphoglycerol + Myristic acid in the cytosol. Lysophospholipase L2 (2-acylglycerophosphoglycerol, n-C14:0) (EC 3.1.1.5), no gene assigned.
- H2O + 2-Acyl-sn-glycero-3-phosphoglycerol tetradec-7-enoyl -> H+ + Glycerophosphoglycerol + tetradecenoate in the cytosol. Lysophospholipase L2 (2-acylglycerophosphoglycerol, n-C14:1) (EC 3.1.1.5), no gene assigned.
- H2O + 2-Acyl-sn-glycero-3-phosphoglycerol hexadecanoyl -> H+ + Palmitate + Glycerophosphoglycerol in the cytosol. Lysophospholipase L2 (2-acylglycerophosphoglycerol, n-C16:0) (EC 3.1.1.5), no gene assigned.
- H2O + 2-Acyl-sn-glycero-3-phosphoglycerol hexadec-9-enoyl -> H+ + Glycerophosphoglycerol + hexadecenoate in the cytosol. Lysophospholipase L2 (2-acylglycerophosphoglycerol, n-C16:1) (EC 3.1.1.5), no gene assigned.
- H2O + 2-Acyl-sn-glycero-3-phosphoglycerol octadecanoyl -> H+ + ocdca + Glycerophosphoglycerol in the cytosol. Lysophospholipase L2 (2-acylglycerophosphoglycerol, n-C18:0) (EC 3.1.1.5), no gene assigned.
- H2O + 2-Acyl-sn-glycero-3-phosphoglycerol octadec-11-enoyl -> H+ + Glycerophosphoglycerol + octadecenoate in the cytosol. Lysophospholipase L2 (2-acylglycerophosphoglycerol, n-C18:1) (EC 3.1.1.5), no gene assigned.
- ATP + L-Lysine + H+ + tRNA(Lys) -> PPi + AMP + L-Lysine-tRNA (Lys) in the cytosol. Lysyl-tRNA synthetase (EC 6.1.1.6), no gene assigned.
- H2O + two disacharide linked murein units, pentapeptide crosslinked tetrapeptide (A2pm->D-ala) (middle of chain) <-> Ala-Ala + two disacharide linked murein units, tripeptide crosslinked tetrapeptide (A2pm->D-ala) (middle of chain) in the cytosol. murein L,D-carboxypeptidase (murein5px4p) (periplasm) (EC 3.4.17.13), no gene assigned.
- H2O + two linked disacharide pentapeptide murein units (uncrosslinked, middle of chain) <-> Ala-Ala + two linked disacharide pentapeptide and tripeptide murein units (uncrosslinked, middle of chain) in the cytosol. murein L,D-carboxypeptidase (murein5p5p) (periplasm) (EC 3.4.17.13), no gene assigned.
- H2O + dIMP -> Phosphate + H+ + Deoxyinosine in the cytosol. 5'-nucleotidase (dIMP) (EC 3.1.3.5), no gene assigned.
- H2O + GTP -> H+ + Guanosine + Triphosphate in the cytosol. Nucleoside triphosphate tripolyhydrolase (EC 3.1.5.1), no gene assigned.
- ATP + Phosphate + H+ <-> ADP + PPi in the cytosol. polyphosphate kinase (EC 2.7.4.1), no gene assigned.
- H2O + UDP-N-acetylglucosamine -> UMP + N-Acetyl-D-glucosamine1-phosphate in the cytosol. UDP-N-acetyl-D-glucosamine pyrophosphohydrolase (periplasm) (EC 3.6.1.45), no gene assigned.
- H2O + N-Acetyl-D-glucosamine1-phosphate -> Phosphate + H+ + N-Acetyl-D-glucosamine in the cytosol. N-acetyl-D-glucosamine 1-phosphatase (periplasm) (EC 3.1.3.10), no gene assigned.
- H2O + UDP-galactose -> UMP + D-Galactose 1-phosphate in the cytosol. UDPgalactose pyrophosphohydrolase (EC 3.6.1.45), no gene assigned.
- H2O + D-Galactose 1-phosphate -> Phosphate + H+ + Galactose in the cytosol. D-galactose 1-phosphatase (EC 3.1.3.10), no gene assigned.
- H2O + UDPglucuronate -> UMP + D-Glucuronate 1-phosphate in the cytosol. UDP-D-glucuronate pyrophosphohydrolase (periplasm) (EC 3.6.1.45), no gene assigned.
- NADH + H+ + L-Sorbose -> NAD + D-Gulitol in the cytosol. L-sorbitol dehydrogenase (L-sorbose-producing) (EC 1.1.1.14), no gene assigned.
- Amylose <-> Glycogen in the cytosol. 1,4-alpha-glucan branching enzyme (EC 2.4.1.18), no gene assigned.
- Phosphate + H+ + Glycogen <-> Glucose-1-phosphate + glycogen(n-1) in the cytosol. cpd00155 phosphorylase (EC 2.4.1.1), no gene assigned.
- Phosphate + H+ + branching glycogen <-> Glucose-1-phosphate + glycogen(n-1)branch in the cytosol. glycogen phosphorylase (EC 2.4.1.1), no gene assigned.
- ADPglucose + glycogen(n-1) <-> ADP + Glycogen in the cytosol. glycogen synthase (ADPGlc) (EC 2.4.1.21), no gene assigned.
- Glycogen <-> branching glycogen in the cytosol. 1,4-alpha-glucan branching enzyme (glycogen -> bglycogen) (EC 2.4.1.18), no gene assigned.
- NADH + L-Glutamyl 5-phosphate <-> NAD + Phosphate + L-Glutamate5-semialdehyde in the cytosol. glutamate-5-semialdehyde dehydrogenase (EC 1.2.1.41), no gene assigned.
- ATP + CoA + H+ + hexacosanoate -> PPi + AMP + Hexacosanoyl-CoA in the cytosol. fatty-acid--CoA ligase (n-C26:0), peroxisomal (EC 6.2.1.3), no gene assigned.
- ATP + CoA + H+ + tetracosanoate -> PPi + AMP + Lignoceroyl-CoA in the cytosol. fatty-acid--CoA ligase (n-C24:0), peroxisomal (EC 6.2.1.3), no gene assigned.
- H2O + Octadecynoyl-ACP -> H+ + ACP + octadecynoate in the cytosol. fatty-acyl-ACP hydrolase (EC 3.1.2.14), no gene assigned.
- ATP + CoA + H+ + octadecynoate -> PPi + AMP + Octadecynoyl-CoA in the cytosol. fatty-acid--CoA ligase (octadecynoate) (EC 6.2.1.3), no gene assigned.
- NADH + H+ + Ubiquinone-6 -> NAD + Ubiquinol-6 in the cytosol. NADH dehydrogenase, mitochondrial (EC 1.6.99.3), no gene assigned.
- S + Dethiobiotin -> 2 H+ + BIOT in the cytosol. biotin synthase (EC 2.8.1.6), no gene assigned.
- AIR -> Phosphate + Glycolaldehyde + Toxopyrimidine in the cytosol. 4-amino-5-hydroxymethyl-2-methylpyrimidine synthetase, no gene assigned.
- Starch <-> Dextrin in the cytosol. alpha-amylase (EC 3.2.1.1), no gene assigned.
- 2 H2O + Arabinan <-> 3 L-Arabinose in the cytosol. alpha-N-arabinofuranosidase (EC 3.2.1.55), no gene assigned.
- H2O + Salicin-6P -> D-glucose-6-phosphate + Saligenin in the cytosol. Salicin 6-phosphate glucohydrolase (EC 3.2.1.86), no gene assigned.
- H2O + 1,4-beta-D-Xylan <-> Xylose in the cytosol. xylan 1,4-beta-xylosidase (EC 3.2.1.37), no gene assigned.
- ATP + CoA + Fatty acid (Iso-C16:1) -> PPi + AMP + Iso-C16:1 CoA in the cytosol. fatty-acid--CoA ligase (Iso-C16:1) (EC 6.2.1.3), no gene assigned.
- ATP + CoA + Fatty acid (Anteiso-C17:1) -> PPi + AMP + Anteiso-C17:1 CoA in the cytosol. fatty-acid--CoA ligase (anteiso-C17:1) (EC 6.2.1.3), no gene assigned.
- ATP + CoA + Fatty acid (Iso-C17:1) -> PPi + AMP + Iso-C17:1 CoA in the cytosol. fatty-acid--CoA ligase (Iso-C17:1) (EC 6.2.1.3), no gene assigned.
- H2O + CMP + H+ -> NH3 + UMP in the cytosol. dCMP deaminase (CMP) (EC 3.5.4.12), no gene assigned.
- NAD + GTP -> NADP + GDP in the cytosol. NAD kinase (GTP) (EC 2.7.1.23), no gene assigned.
- NAD + dGTP -> NADP + dGDP in the cytosol. NAD kinase (dGTP) (EC 2.7.1.23), no gene assigned.
- NAD + TTP -> NADP + dTDP in the cytosol. NAD kinase (dTTP) (EC 2.7.1.23), no gene assigned.
- H2O + ATP + Cbl <-> Phosphate + PPi + Calomide in the cytosol. cob(I)alamin adenosyltransferase (EC 2.5.1.17), no gene assigned.
- H2O + Phosphatidylglycerophosphate -> Phosphate + H+ + Phospatidylglycerol (Ecoli) in the cytosol. Phosphatidylglycerol phosphate phosphatase (Ecoli) (EC 3.1.3.27), no gene assigned.
- 45 CDPglycerol + N-Acetyl-beta-D-mannosaminyl-1,4-N-acetyl-D- glucosaminyldiphosphoundecaprenol -> 45 CMP + Prenol-45n teichoic acid in the cytosol. CDP-glycerol:poly(glycerophosphate) glycerophosphotransferase (EC 2.7.8.12), no gene assigned.
- 45 UDP-glucose + Prenol-45n teichoic acid -> 45 UDP + Prenol-45n teichoic acid-glucose substituted in the cytosol. Poly(glycerol-phosphate) alpha-glucosyltransferase (EC 2.4.1.52), no gene assigned.
- Prenol-45n teichoic acid + Peptidoglycan polymer (n-1 subunits) -> Undecaprenylphosphate + glycerol teichoic acid (n=45), linked, unsubstituted in the cytosol. Teichoic acid (unsubstituted) export (EC 3.6.3.40), no gene assigned.
- Prenol-45n teichoic acid-alanine substituted + Peptidoglycan polymer (n-1 subunits) -> Undecaprenylphosphate + glycerol teichoic acid (n=45), linked, D-ala substituted in the cytosol. Teichoic acid (D-alanine substituted) export (EC 3.6.3.40), no gene assigned.
- CO2 + Diisoheptadecanoylphosphatidylethanolamine -> 2 H+ + Diisoheptadecanoylphosphatidylserine in the cytosol. isoheptadecanoyl-phosphatidylserine decarboxylase (EC 4.1.1.65), no gene assigned.
- CO2 + Dianteisoheptadecanoylphosphatidylethanolamine -> 2 H+ + Dianteisoheptadecanoylphosphatidylserine in the cytosol. anteisoheptadecanoyl-phosphatidylserine decarboxylase (EC 4.1.1.65), no gene assigned.
- CO2 + Diisotetradecanoylphosphatidylethanolamine -> 2 H+ + Diisotetradecanoylphosphatidylserine in the cytosol. isotetradecanoyl-phosphatidylserine decarboxylase (EC 4.1.1.65), no gene assigned.
- CO2 + Diisopentadecanoylphosphatidylethanolamine -> 2 H+ + Diisopentadecanoylphosphatidylserine in the cytosol. isopentadecanoyl-phosphatidylserine decarboxylase (EC 4.1.1.65), no gene assigned.
- CO2 + Dianteisopentadecanoylphosphatidylethanolamine -> 2 H+ + Dianteisopentadecanoylphosphatidylserine in the cytosol. anteisopentadecanoyl-phosphatidylserine decarboxylase (EC 4.1.1.65), no gene assigned.
- CO2 + Diisohexadecanoylphosphatidylethanolamine -> 2 H+ + Diisohexadecanoylphosphatidylserine in the cytosol. isohexadecanoyl-phosphatidylserine decarboxylase (EC 4.1.1.65), no gene assigned.
- ATP + 1,2-Diisoheptadecanoyl-sn-glycerol -> ADP + 1,2-diisoheptadecanoyl-sn-glycerol 3-phosphate in the cytosol. isoheptadecanoyl-Diacylglycerol kinase (EC 2.7.1.107), no gene assigned.
- ATP + 1,2-Dianteisoheptadecanoyl-sn-glycerol -> ADP + 1,2-dianteisoheptadecanoyl-sn-glycerol 3-phosphate in the cytosol. anteisoheptadecanoyl-Diacylglycerol kinase (EC 2.7.1.107), no gene assigned.
- ATP + 1,2-Diisotetradecanoyl-sn-glycerol -> ADP + 1,2-diisotetradecanoyl-sn-glycerol 3-phosphate in the cytosol. isotetradecanoyl-Diacylglycerol kinase (EC 2.7.1.107), no gene assigned.
- ATP + 1,2-Diisopentadecanoyl-sn-glycerol -> ADP + 1,2-diisopentadecanoyl-sn-glycerol 3-phosphate in the cytosol. isopentadecanoyl-Diacylglycerol kinase (EC 2.7.1.107), no gene assigned.
- ATP + 1,2-Dianteisopentadecanoyl-sn-glycerol -> ADP + 1,2-dianteisopentadecanoyl-sn-glycerol 3-phosphate in the cytosol. anteisopentadecanoyl-Diacylglycerol kinase (EC 2.7.1.107), no gene assigned.
- ATP + 1,2-Diisohexadecanoyl-sn-glycerol -> ADP + 1,2-diisohexadecanoyl-sn-glycerol 3-phosphate in the cytosol. isohexadecanoyl-Diacylglycerol kinase (EC 2.7.1.107), no gene assigned.
- 24 CDPglycerol + Diglucosyl-1,2 dipalmitoylglycerol -> 24 CMP + Palmitoyllipoteichoic acid (n=24), linked, unsubstituted in the cytosol. palmitoyl-lipoteichoic acid synthesis (n=24), linked, unsubstituted (EC 2.7.8.12), no gene assigned.
- 24 UDP-glucose + Palmitoyllipoteichoic acid (n=24), linked, unsubstituted -> 24 UDP + Palmitoyllipoteichoic acid (n=24), linked, glucose substituted in the cytosol. palmitoyl-lipoteichoic acid synthesis (n=24), linked, glucose substituted (EC 2.4.1.52), no gene assigned.
- 24 CDPglycerol + Diglucosyl-1,2 dimyristoylglycerol -> 24 CMP + Myristoyllipoteichoic acid (n=24), linked, unsubstituted in the cytosol. myristoyl-lipoteichoic acid synthesis (n=24), linked, unsubstituted (EC 2.7.8.12), no gene assigned.
- 24 UDP-glucose + Myristoyllipoteichoic acid (n=24), linked, unsubstituted -> 24 UDP + Myristoyllipoteichoic acid (n=24), linked, glucose substituted in the cytosol. myristoyl-lipoteichoic acid synthesis (n=24), linked, glucose substituted (EC 2.4.1.52), no gene assigned.
- 24 CDPglycerol + Diglucosyl-1,2 distearoylglycerol -> 24 CMP + Stearoyllipoteichoic acid (n=24), linked, unsubstituted in the cytosol. stearoyl-lipoteichoic acid synthesis (n=24), linked, unsubstituted (EC 2.7.8.12), no gene assigned.
- 24 UDP-glucose + Stearoyllipoteichoic acid (n=24), linked, unsubstituted -> 24 UDP + Stearoyllipoteichoic acid (n=24), linked, glucose substituted in the cytosol. stearoyl-lipoteichoic acid synthesis (n=24), linked, glucose substituted (EC 2.4.1.52), no gene assigned.
- 24 CDPglycerol + Diglucosyl-1,2 diisoheptadecanoylglycerol -> 24 CMP + Isoheptadecanoyllipoteichoic acid (n=24), linked, unsubstituted in the cytosol. isoheptadecanoyl-lipoteichoic acid synthesis (n=24), linked, unsubstituted (EC 2.7.8.12), no gene assigned.
- 24 UDP-glucose + Isoheptadecanoyllipoteichoic acid (n=24), linked, unsubstituted -> 24 UDP + Isoheptadecanoyllipoteichoic acid (n=24), linked, glucose substituted in the cytosol. isoheptadecanoyl-lipoteichoic acid synthesis (n=24), linked, glucose substituted (EC 2.4.1.52), no gene assigned.
- 24 CDPglycerol + Diglucosyl-1,2 dianteisoheptadecanoylglycerol -> 24 CMP + Anteisoheptadecanoyllipoteichoic acid (n=24), linked, unsubstituted in the cytosol. anteisoheptadecanoyl-lipoteichoic acid synthesis (n=24), linked, unsubstituted (EC 2.7.8.12), no gene assigned.
- 24 UDP-glucose + Anteisoheptadecanoyllipoteichoic acid (n=24), linked, unsubstituted -> 24 UDP + Anteisoheptadecanoyllipoteichoic acid (n=24), linked, glucose substituted in the cytosol. anteisoheptadecanoyl-lipoteichoic acid synthesis (n=24), linked, glucose substituted (EC 2.4.1.52), no gene assigned.
- 24 CDPglycerol + Diglucosyl-1,2 diisotetradecanoylglycerol -> 24 CMP + Isotetradecanoyllipoteichoic acid (n=24), linked, unsubstituted in the cytosol. isotetradecanoyl-lipoteichoic acid synthesis (n=24), linked, unsubstituted (EC 2.7.8.12), no gene assigned.
- 24 UDP-glucose + Isotetradecanoyllipoteichoic acid (n=24), linked, unsubstituted -> 24 UDP + Isotetradecanoyllipoteichoic acid (n=24), linked, glucose substituted in the cytosol. isotetradecanoyl-lipoteichoic acid synthesis (n=24), linked, glucose substituted (EC 2.4.1.52), no gene assigned.
- 24 CDPglycerol + Diglucosyl-1,2 diisopentadecanoylglycerol -> 24 CMP + Isopentadecanoyllipoteichoic acid (n=24), linked, unsubstituted in the cytosol. isopentadecanoyl-lipoteichoic acid synthesis (n=24), linked, unsubstituted (EC 2.7.8.12), no gene assigned.
- 24 UDP-glucose + Isopentadecanoyllipoteichoic acid (n=24), linked, unsubstituted -> 24 UDP + Isopentadecanoyllipoteichoic acid (n=24), linked, glucose substituted in the cytosol. isopentadecanoyl-lipoteichoic acid synthesis (n=24), linked, glucose substituted (EC 2.4.1.52), no gene assigned.
- 24 CDPglycerol + Diglucosyl-1,2 dianteisopentadecanoylglycerol -> 24 CMP + Anteisopentadecanoyllipoteichoic acid (n=24), linked, unsubstituted in the cytosol. anteisopentadecanoyl-lipoteichoic acid synthesis (n=24), linked, unsubstituted (EC 2.7.8.12), no gene assigned.
- 24 UDP-glucose + Anteisopentadecanoyllipoteichoic acid (n=24), linked, unsubstituted -> 24 UDP + Anteisopentadecanoyllipoteichoic acid (n=24), linked, glucose substituted in the cytosol. anteisopentadecanoyl-lipoteichoic acid synthesis (n=24), linked, glucose substituted (EC 2.4.1.52), no gene assigned.
- 24 CDPglycerol + Diglucosyl-1,2 diisohexadecanoylglycerol -> 24 CMP + Isohexadecanoyllipoteichoic acid (n=24), linked, unsubstituted in the cytosol. isohexadecanoyl-lipoteichoic acid synthesis (n=24), linked, unsubstituted (EC 2.7.8.12), no gene assigned.
- 24 UDP-glucose + Isohexadecanoyllipoteichoic acid (n=24), linked, unsubstituted -> 24 UDP + Isohexadecanoyllipoteichoic acid (n=24), linked, glucose substituted in the cytosol. isohexadecanoyl-lipoteichoic acid synthesis (n=24), linked, glucose substituted (EC 2.4.1.52), no gene assigned.
- ATP + CoA + H+ + fa1 -> PPi + AMP + Iso-C14:0 CoA in the cytosol. fatty-acid--CoA ligase (Iso-C14:0) (EC 6.2.1.3), no gene assigned.
- ATP + CoA + H+ + fa4 -> PPi + AMP + Anteiso-C15:0 CoA in the cytosol. fatty-acid--CoA ligase (anteiso-C15:0) (EC 6.2.1.3), no gene assigned.
- ATP + CoA + H+ + fa3 -> PPi + AMP + Iso-C15:0 CoA in the cytosol. fatty-acid--CoA ligase (Iso-C15:0) (EC 6.2.1.3), no gene assigned.
- ATP + CoA + H+ + fa6 -> PPi + AMP + Iso-C16:0 CoA in the cytosol. fatty-acid--CoA ligase (Iso-C16:0) (EC 6.2.1.3), no gene assigned.
- ATP + CoA + H+ + fa12 -> PPi + AMP + Anteiso-C17:0 CoA in the cytosol. fatty-acid--CoA ligase (anteiso-C17:0) (EC 6.2.1.3), no gene assigned.
- ATP + CoA + H+ + fa11 -> PPi + AMP + Iso-C17:0 CoA in the cytosol. fatty-acid--CoA ligase (Iso-C17:0) (EC 6.2.1.3), no gene assigned.
- S-Adenosyl-L-methionine + tRNA guanine -> S-Adenosyl-homocysteine + H+ + tRNA containing N1-methylguanine in the cytosol. S-Adenosyl-L-methionine:tRNA (guanine-N1-)-methyltransferase (EC 2.1.1.31), no gene assigned.
- S-Adenosyl-L-methionine + tRNA guanine -> S-Adenosyl-homocysteine + tRNA containing N7-methylguanine in the cytosol. S-Adenosyl-L-methionine:tRNA (guanine-N7-)-methyltransferase (EC 2.1.1.33), no gene assigned.
- S-Adenosyl-L-methionine + tRNA guanine -> S-Adenosyl-homocysteine + H+ + tRNA containing 2'-O-methylguanosine in the cytosol. S-Adenosyl-L-methionine:tRNA (guanosine-2'-O-)-methyltransferase (EC 2.1.1.34), no gene assigned.
- H2O + Penicillin G -> H+ + Benzylpenicilloic acid in the cytosol. rxn11599 (EC 3.5.2.6), no gene assigned.
- Fe2+ + Protoporphyrin <-> Heme + 2 H+ in the cytosol. ferrochelatase, no gene assigned.
- NADPH + H+ + 3-Oxodecanoyl-CoA <-> NADP + (R)-Hydroxydecanoyl-CoA in the cytosol. (3R)-3-Hydroxyacyl-CoA:NADP+ oxidoreductase (EC 1.1.1.36), no gene assigned.
- NADPH + H+ + 3-Oxododecanoyl-CoA <-> NADP + (R)-3-Hydroxydodecanoyl-CoA in the cytosol. (R)-Hydroxyacyl-CoA:NADP oxidoreductase (EC 1.1.1.36), no gene assigned.
- NADPH + H+ + 3-Oxotetradecanoyl-CoA <-> NADP + (R)-3-hydroxytetradecanoyl-coa in the cytosol. (3R)-3-Hydroxyacyl-CoA:NADP+ oxidoreductase (EC 1.1.1.36), no gene assigned.
- NADPH + H+ + 3-Oxohexanoyl-CoA <-> NADP + (R)-Hydroxyhexanoyl-CoA in the cytosol. (3R)-3-Hydroxyacyl-CoA:NADP+ oxidoreductase (EC 1.1.1.36), no gene assigned.
- NADPH + H+ + 3-Oxooctanoyl-CoA <-> NADP + (R)-Hydroxyoctanoyl-CoA in the cytosol. (3R)-3-Hydroxyacyl-CoA:NADP+ oxidoreductase (EC 1.1.1.36), no gene assigned.
- H2O + Gly-Cys -> Glycine + L-Cysteine in the cytosol. Gly-Cys aminopeptidase (EC 3.4.11.2), no gene assigned.
- H2O + Gly-Leu -> Glycine + L-Leucine in the cytosol. Gly-Leu aminopeptidase (EC 3.4.11.2), no gene assigned.
- H2O + Gly-Phe -> Glycine + L-Phenylalanine in the cytosol. Gly-Phe aminopeptidase (EC 3.4.11.2), no gene assigned.
- H2O + Gly-Tyr -> Glycine + L-Tyrosine in the cytosol. Gly-Try aminopeptidase (EC 3.4.11.2), no gene assigned.
- H2O + Crotonyl-CoA <-> 3-Hydroxybutyryl-CoA in the cytosol. 3-Hydroxybutyryl-CoA-hydratase, no gene assigned.
- NAD + 3-Hydroxybutyryl-CoA <-> NADH + H+ + Acetoacetyl-CoA in the cytosol. 3-Hydroxybutyryl-CoA-reductase, no gene assigned.
- NADP + H+ + ferrodoxin (reduced form 4:2) <-> NADPH + ferrodoxin (oxidized form 4:2) in the cytosol. ferredoxin-NADP reductase (EC 1.18.1.2), no gene assigned.
- NADH + H+ + methylmenaquinone 7 -> NAD + methymenaquinol 7 in the cytosol. NADH dehydrogenase (methylmenaquinone7 & no proton) (EC 1.6.99.3), no gene assigned.
- 4-Aminobutanal + 1,3-Propanediamine + FADH2 -> H2O + FAD + Spermidine in the cytosol. Spermidine dehydrogenase, no gene assigned.
- 2 Undecaprenyl-diphospho-N-acetylmuramoyl--N-acetylglucosamine-L-ala-D-glu-meso-2-6-diaminopimeloyl-D-ala-D-ala -> 2 H+ + 2 Bactoprenyl diphosphate + two linked disacharide pentapeptide murein units (uncrosslinked, middle of chain) in the cytosol. Peptidoglycan subunit synthesis, no gene assigned.
- ATP + tRNA uridine + C15812 <-> PPi + AMP + C15811 + tRNA containing s2U in the cytosol. [enzyme]-S-sulfanylcysteine:tRNA-uridine sulfurtransferase(ATP-hydrolysing) (EC 2.8.1.4), no gene assigned.
- 2 H+ + 2 Cytochrome c2+ + Nitrate -> H2O + Nitrite + 2 Cytochrome c3+ in the cytosol. Nitrite:(acceptor) oxidoreductase (EC 1.7.99.4), no gene assigned.